# Citrate cycle (TCA cycle) - Candidatus Nucleicultrix amoebiphila
KEGG pathway naf00020
Organism: Candidatus Nucleicultrix amoebiphila (Prokaryotes > Bacteria > Alphaproteobacteria > Nucleicultrix)
The steps and any description are KEGG's general ones. This genome's genes are matched to them by orthology.
Class: Metabolism > Carbohydrate metabolism

The citrate cycle (TCA cycle, Krebs cycle) is an important aerobic pathway for the final steps of the oxidation of carbohydrates and fatty acids. The cycle starts with acetyl-CoA, the activated form of acetate, derived from glycolysis and pyruvate oxidation for carbohydrates and from beta oxidation of fatty acids. The two-carbon acetyl group in acetyl-CoA is transferred to the four-carbon compound of oxaloacetate to form the six-carbon compound of citrate. In a series of reactions two carbons in citrate are oxidized to CO2 and the reaction pathway supplies NADH for use in the oxidative phosphorylation and other metabolic processes. The pathway also supplies important precursor metabolites including 2-oxoglutarate. At the end of the cycle the remaining four-carbon part is transformed back to oxaloacetate. According to the genome sequence data, many organisms seem to lack genes for the full cycle, but contain genes for specific segments.

Citrate cycle (TCA cycle, Krebs cycle) (module M00009, complete in this genome)
Step 1: Acetyl-CoA + Oxaloacetate <=> Citrate. Citrate + CoA <=> Acetyl-CoA + H2O + Oxaloacetate (R00351, EC 2.3.3.1). Catalysed by citrate synthase: gltA (GQ61_00660).
Step 2: Citrate <=> Isocitrate. Citrate <=> cis-Aconitate + H2O (R01325, EC 4.2.1.3). Catalysed by aconitate hydratase: GQ61_00680. Then: Isocitrate <=> cis-Aconitate + H2O (R01900, EC 4.2.1.3). Catalysed by aconitate hydratase: GQ61_00680. Alternatively: Citrate <=> Isocitrate (R01324, EC 4.2.1.3). Catalysed by aconitate hydratase: GQ61_00680.
Step 3: Isocitrate => 2-Oxoglutarate. Isocitrate + NADP+ <=> Oxalosuccinate + NADPH + H+ (R01899, EC 1.1.1.42). Catalysed by isocitrate dehydrogenase: GQ61_04800. Then: Oxalosuccinate <=> 2-Oxoglutarate + CO2 (R00268, EC 1.1.1.42). Catalysed by isocitrate dehydrogenase: GQ61_04800. Alternatively: Isocitrate + NADP+ <=> 2-Oxoglutarate + CO2 + NADPH + H+ (R00267, EC 1.1.1.42). Catalysed by isocitrate dehydrogenase: GQ61_04800.
Step 4: 2-Oxoglutarate + Enzyme N6-(lipoyl)lysine => [Dihydrolipoyllysine-residue succinyltransferase] S-succinyldihydrolipoyllysine. 2-Oxoglutarate + Thiamin diphosphate <=> 3-Carboxy-1-hydroxypropyl-ThPP + CO2 (R00621, EC 1.2.4.2). Catalysed by 2-oxoglutarate dehydrogenase E1 component: sucA (GQ61_00460). Then: 3-Carboxy-1-hydroxypropyl-ThPP + Enzyme N6-(lipoyl)lysine <=> [Dihydrolipoyllysine-residue succinyltransferase] S-succinyldihydrolipoyllysine + Thiamin diphosphate (R03316, EC 1.2.4.2). Catalysed by 2-oxoglutarate dehydrogenase E1 component: sucA. Alternatively: 2-Oxoglutarate + Enzyme N6-(lipoyl)lysine <=> [Dihydrolipoyllysine-residue succinyltransferase] S-succinyldihydrolipoyllysine + CO2 (R01700, EC 1.2.4.2). Catalysed by 2-oxoglutarate dehydrogenase E1 component: sucA.
Step 5: [Dihydrolipoyllysine-residue succinyltransferase] S-succinyldihydrolipoyllysine <=> Succinyl-CoA + Enzyme N6-(dihydrolipoyl)lysine. Succinyl-CoA + Enzyme N6-(dihydrolipoyl)lysine <=> CoA + [Dihydrolipoyllysine-residue succinyltransferase] S-succinyldihydrolipoyllysine (R02570, EC 2.3.1.61). Catalysed by 2-oxoglutarate dehydrogenase E2 component (dihydrolipoamide succinyltransferase): GQ61_00465.
Step 6: Enzyme N6-(dihydrolipoyl)lysine <=> Enzyme N6-(lipoyl)lysine. Enzyme N6-(dihydrolipoyl)lysine + NAD+ <=> Enzyme N6-(lipoyl)lysine + NADH + H+ (R07618, EC 1.8.1.4). Catalysed by dihydrolipoyl dehydrogenase: GQ61_00470, GQ61_08875.
Step 7: Succinyl-CoA <=> Succinate. ATP + Succinate + CoA <=> ADP + Orthophosphate + Succinyl-CoA (R00405, EC 6.2.1.5). Catalysed by succinyl-CoA synthetase alpha subunit: GQ61_00455; succinyl-CoA synthetase beta subunit: sucC (GQ61_00450).
Step 8: Succinate <=> Fumarate. Quinone + Succinate <=> Hydroquinone + Fumarate (R02164, EC 1.3.5.1). Catalysed by succinate dehydrogenase flavoprotein subunit: GQ61_07790; succinate dehydrogenase iron-sulfur subunit: GQ61_07795; succinate dehydrogenase cytochrome b subunit: GQ61_07780.
Step 9: Fumarate <=> (S)-Malate. (S)-Malate <=> Fumarate + H2O (R01082, EC 4.2.1.2). Catalysed by fumarate hydratase, class II: GQ61_03470.
Step 10: (S)-Malate <=> Oxaloacetate. (S)-Malate + NAD+ <=> Oxaloacetate + NADH + H+ (R00342, EC 1.1.1.37). Catalysed by malate dehydrogenase: GQ61_00445.

Further reactions
- Pyruvate + Thiamin diphosphate => 2-(alpha-Hydroxyethyl)thiamine diphosphate. Pyruvate + Thiamin diphosphate <=> 2-(alpha-Hydroxyethyl)thiamine diphosphate + CO2 (R00014, EC 1.2.4.1). Catalysed by pyruvate dehydrogenase E1 component subunit beta: GQ61_02800.
- 2-(alpha-Hydroxyethyl)thiamine diphosphate + Enzyme N6-(lipoyl)lysine <=> [Dihydrolipoyllysine-residue acetyltransferase] S-acetyldihydrolipoyllysine + Thiamin diphosphate (R03270, EC 1.2.4.1). Catalysed by pyruvate dehydrogenase E1 component subunit beta: GQ61_02800.
- [Dihydrolipoyllysine-residue acetyltransferase] S-acetyldihydrolipoyllysine <=> Acetyl-CoA + Enzyme N6-(dihydrolipoyl)lysine. Acetyl-CoA + Enzyme N6-(dihydrolipoyl)lysine <=> CoA + [Dihydrolipoyllysine-residue acetyltransferase] S-acetyldihydrolipoyllysine (R02569, EC 2.3.1.12). Catalysed by pyruvate dehydrogenase E2 component (dihydrolipoyllysine-residue acetyltransferase): GQ61_02795.

Compounds on the reference map, across all species
Pyruvate; Acetyl-CoA; 2-Oxoglutarate; Oxaloacetate; Succinate; Thiamin diphosphate; Phosphoenolpyruvate; Succinyl-CoA; Fumarate; (S)-Malate; Citrate; Isocitrate; cis-Aconitate; 2-(alpha-Hydroxyethyl)thiamine diphosphate; Oxalosuccinate; 3-Carboxy-1-hydroxypropyl-ThPP; Enzyme N6-(lipoyl)lysine; Enzyme N6-(dihydrolipoyl)lysine; [Dihydrolipoyllysine-residue succinyltransferase] S-succinyldihydrolipoyllysine; [Dihydrolipoyllysine-residue acetyltransferase] S-acetyldihydrolipoyllysine

Modules complete in this genome
- Citrate cycle, first carbon oxidation, oxaloacetate => 2-oxoglutarate (M00010)
- Citrate cycle, second carbon oxidation, 2-oxoglutarate => oxaloacetate (M00011)
- Citrate cycle (TCA cycle, Krebs cycle) (M00009)

Related pathways
- Glycolysis / Gluconeogenesis; Ascorbate and aldarate metabolism; Fatty acid biosynthesis; Fatty acid degradation; Oxidative phosphorylation; Arginine biosynthesis; Alanine, aspartate and glutamate metabolism; Valine, leucine and isoleucine degradation; Tyrosine metabolism; D-Amino acid metabolism; Glyoxylate and dicarboxylate metabolism
